Organism: Phyllobacterium pellucidum. Proteins placed by automatic annotation (unreviewed entries).

Sub-pathway: XMP from IMP
Step 1 of 1: IMP dehydrogenase (EC 1.1.1.205). Genes: guaB (HQ945_04030, A0A849VN06)
  IMP + NAD(+) + H2O = XMP + NADH + H(+) [RHEA:11708]

Pathway: XMP biosynthesis via de novo pathway (purine metabolism) in Phyllobacterium pellucidum.
